Path2Models BMID000000142018: Retinol metabolism
Organism: Hydra magnipapillata
4 reactions and 4 genes.
The model assigns no subsystems; reactions are grouped by the KEGG pathway of their KEGG reaction, so a group may be only a fragment of its pathway. Arrows are two-way because the pipeline did not curate directions.

1. retinol:NAD+ oxidoreductase, EC 1.1.1.1, 1.1.1.105
   H(+) + NADH(2-) + retinal <-> all-trans-retinol + NAD(+)  (intracellular)
   Genes: 100199970 or 100206126 or 100200144
   KEGG R02124

2. all-trans-13,14-dihydroretinol:acceptor 13,14-oxidoreductas, EC 1.3.99.23
   AH2 + all-trans-retinol <-> all-trans-13,14-dihydroretinol + an oxidized electron acceptor  (intracellular)
   Genes: 100203715
   KEGG R07163

3. retinol: NADP+ oxidoreductase, EC 1.1.1.-, 1.1.1.105, 1.1.1.300
   H(+) + retinal + NADPH <-> all-trans-retinol + NADP(+)  (intracellular)
   Genes: 100206126 or 100199970
   KEGG R08379

4. R08383, EC 1.1.1.-, 1.1.1.105, 1.1.1.300, 1.1.1.315
   H(+) + 9-cis-retinal + NADPH <-> 9-cis-retinol + NADP(+)  (intracellular)
   Genes: 100206126
   KEGG R08383

Genes: 100199970, 100206126, 100200144, 100203715